7-cyano-7-deazaguanine biosynthesis in Chryseobacterium fistulae

Class: Purine metabolism. Proteins placed by automatic annotation (unreviewed entries).

Member: 6-carboxytetrahydropterin synthase (EC 4.1.2.50). Genes: CHRY9393_03076 (A0A6N4XU39)
  7,8-dihydroneopterin 3'-triphosphate + H2O = 6-carboxy-5,6,7,8-tetrahydropterin + triphosphate + acetaldehyde + 2 H(+) [RHEA:27966]
Member: 7-carboxy-7-deazaguanine synthase (EC 4.3.99.3). Genes: queE_1 (CHRY9393_00141, A0A6N4XMN2)
  6-carboxy-5,6,7,8-tetrahydropterin + H(+) = 7-carboxy-7-carbaguanine + NH4(+) [RHEA:27974]
